Tetrahydrofolate biosynthesis in Sphingobium indicum UT26S

Class: Cofactor biosynthesis. Proteins placed by automatic annotation (unreviewed entries).

Sub-pathway: 7,8-dihydrofolate from 2-amino-4-hydroxy-6-hydroxymethyl-7,8-dihydropteridine diphosphate and 4-aminobenzoate
Step 2 of 2: tetrahydrofolate synthase (EC 6.3.2.17). Genes: folC (SJA_C1-21390, D4Z2Z1)
  (6S)-5,6,7,8-tetrahydrofolyl-(gamma-L-Glu)(n) + L-glutamate + ATP = (6S)-5,6,7,8-tetrahydrofolyl-(gamma-L-Glu)(n+1) + ADP + phosphate + H(+) [RHEA:10580]

Sub-pathway: 5,6,7,8-tetrahydrofolate from 7,8-dihydrofolate
Step 1 of 1: dihydrofolate reductase (EC 1.5.1.3). Genes: folA (SJA_C1-22930, D4Z3E5)
  (6S)-5,6,7,8-tetrahydrofolate + NADP(+) = 7,8-dihydrofolate + NADPH + H(+) [RHEA:15009]

Not placed at a step:
Other members. Genes: folK (SJA_C1-21910, D4Z343)
